One subsystem of EMBL GEMs Legionella spiritensis Mt St Helens 9, a genome-scale metabolic model of Legionella spiritensis Mt St Helens 9: 24 reactions and 3 genes.
The model file names no subsystems; reactions are grouped by the subsystem or pathway that their identifiers have in BiGG, VMH, KEGG or MetaCyc, so a group may be only a fragment of its pathway.

1. 3 Hydroxyacyl ACPCoA Transacylase
   (R)-3-Hydroxydecanoyl-[acyl-carrier protein] + CoA ⇌ Acyl carrier protein + (R)-Hydroxydecanoyl-CoA  (cytosol)

2. 3 Hydroxyacyl ACPCoA Transacylase
   (R)-3-Hydroxydodecanoyl-[acyl-carrier protein] + CoA ⇌ Acyl carrier protein + (R)-3-Hydroxydodecanoyl-CoA  (cytosol)

3. 3 Hydroxyacyl ACPCoA Transacylase
   (R)-3-Hydroxytetradecanoyl-[acyl-carrier protein] + CoA ⇌ Acyl carrier protein + (R)-3-hydroxytetradecanoyl-coa  (cytosol)

4. 3 Hydroxyacyl ACPCoA Transacylase
   (R)-3-Hydroxyhexanoyl-[acyl-carrier protein] + CoA ⇌ Acyl carrier protein + (R)-Hydroxyhexanoyl-CoA  (cytosol)

5. 3 Hydroxyacyl ACPCoA Transacylase
   (R)-3-Hydroxyoctanoyl-[acyl-carrier protein] + CoA ⇌ Acyl carrier protein + (R)-Hydroxyoctanoyl-CoA  (cytosol)

6. PHAPC80
   (R)-Hydroxyoctanoyl-CoA + Medium-chain length Polyhydroxyalkanoate growing. → CoA + C8:0-Medium-chain length Polyhydroxyalkanoate.  (cytosol)
   Genes: WP_058482762.1

7. DPHAPC80
   CoA + C8:0-Medium-chain length Polyhydroxyalkanoate. → (R)-Hydroxyoctanoyl-CoA + Medium-chain length Polyhydroxyalkanoate growing.  (cytosol)
   Genes: WP_058483600.1

8. 3R  3 Hydroxyacyl CoANADP oxidoreductase, EC 1.1.1.36
   3-Oxooctanoyl-CoA + H+ + NADPH ⇌ NADP+ + (R)-Hydroxyoctanoyl-CoA  (cytosol)
   Genes: WP_058483459.1

9. PHAPC100
   (R)-Hydroxydecanoyl-CoA + Medium-chain length Polyhydroxyalkanoate growing. → CoA + C10:0-Medium-chain length Polyhydroxyalkanoate.  (cytosol)
   Genes: WP_058482762.1

10. DPHAPC100
   CoA + C10:0-Medium-chain length Polyhydroxyalkanoate. → (R)-Hydroxydecanoyl-CoA + Medium-chain length Polyhydroxyalkanoate growing.  (cytosol)
   Genes: WP_058483600.1

11. 3R  3 Hydroxyacyl CoANADP oxidoreductase, EC 1.1.1.36
   3-Oxodecanoyl-CoA + H+ + NADPH ⇌ NADP+ + (R)-Hydroxydecanoyl-CoA  (cytosol)
   Genes: WP_058483459.1

12. PHAPC120
   (R)-3-Hydroxydodecanoyl-CoA + Medium-chain length Polyhydroxyalkanoate growing. → CoA + C12:0-Medium-chain length Polyhydroxyalkanoate.  (cytosol)
   Genes: WP_058482762.1

13. DPHAPC120
   CoA + C12:0-Medium-chain length Polyhydroxyalkanoate. → (R)-3-Hydroxydodecanoyl-CoA + Medium-chain length Polyhydroxyalkanoate growing.  (cytosol)
   Genes: WP_058483600.1

14. R  Hydroxyacyl CoANADP oxidoreductase
   3-Oxododecanoyl-CoA + H+ + NADPH ⇌ NADP+ + (R)-3-Hydroxydodecanoyl-CoA  (cytosol)
   Genes: WP_058483459.1

15. PHAPC121
   (R)-Hydroxydodecanoyl-5-en-CoA + Medium-chain length Polyhydroxyalkanoate growing. → CoA + C12:1-Medium-chain length Polyhydroxyalkanoate.  (cytosol)
   Genes: WP_058482762.1

16. DPHAPC121
   CoA + C12:1-Medium-chain length Polyhydroxyalkanoate. → (R)-Hydroxydodecanoyl-5-en-CoA + Medium-chain length Polyhydroxyalkanoate growing.  (cytosol)
   Genes: WP_058483600.1

17. PHAPC140
   (R)-3-hydroxytetradecanoyl-coa + Medium-chain length Polyhydroxyalkanoate growing. → CoA + C14:0-Medium-chain length Polyhydroxyalkanoate.  (cytosol)
   Genes: WP_058482762.1

18. DPHAPC140
   CoA + C14:0-Medium-chain length Polyhydroxyalkanoate. → (R)-3-hydroxytetradecanoyl-coa + Medium-chain length Polyhydroxyalkanoate growing.  (cytosol)
   Genes: WP_058483600.1

19. 3R  3 Hydroxyacyl CoANADP oxidoreductase, EC 1.1.1.36
   3-Oxotetradecanoyl-CoA + H+ + NADPH ⇌ NADP+ + (R)-3-hydroxytetradecanoyl-coa  (cytosol)
   Genes: WP_058483459.1

20. PHAPC141
   (R)-3-hydroxy-cis-myristol-7-eoyl-CoA + Medium-chain length Polyhydroxyalkanoate growing. → CoA + C14:1-Medium-chain length Polyhydroxyalkanoate.  (cytosol)
   Genes: WP_058482762.1

21. DPHAPC141
   CoA + C14:1-Medium-chain length Polyhydroxyalkanoate. → (R)-3-hydroxy-cis-myristol-7-eoyl-CoA + Medium-chain length Polyhydroxyalkanoate growing.  (cytosol)
   Genes: WP_058483600.1

22. PHAPC60
   (R)-Hydroxyhexanoyl-CoA + Medium-chain length Polyhydroxyalkanoate growing. → CoA + C6:0-Medium-chain length Polyhydroxyalkanoate  (cytosol)
   Genes: WP_058482762.1

23. DPHAPC60
   CoA + C6:0-Medium-chain length Polyhydroxyalkanoate → (R)-Hydroxyhexanoyl-CoA + Medium-chain length Polyhydroxyalkanoate growing.  (cytosol)
   Genes: WP_058483600.1

24. 3R  3 Hydroxyacyl CoANADP oxidoreductase, EC 1.1.1.36
   3-Oxohexanoyl-CoA + H+ + NADPH ⇌ NADP+ + (R)-Hydroxyhexanoyl-CoA  (cytosol)
   Genes: WP_058483459.1

Genes: WP_058483600.1, WP_058482762.1, WP_058483459.1

Subsystem: PHAs Metabolism